Organism: Brachypodium distachyon
Source: MapMan bin assignment (PLAZA 5.0)

Genes assigned to this bin (4):
- LOC100822102 (auxin response factor 19)
- LOC100830441 (auxin response factor 21)
- LOC100838160 (auxin response factor 16)
- LOC100842244 (auxin response factor 5)

MapMan bin: Phytohormone action > auxin > perception and signal transduction > signal mediator (ARF7/ARF19)
Identifier: 11.2.2.4
Parent bin: Phytohormone action > auxin > perception and signal transduction
